A KEGG organism pathway
Organism: Ornithinimicrobium cryptoxanthini (Prokaryotes > Bacteria > Actinomycetota > Ornithinimicrobium)
Genes are placed on KEGG's reference pathway by orthology. The organism may not use every step.

Reaction sequence 1
(1) Acetyl-CoA + Oxaloacetate <=> Citrate. Citrate + CoA <=> Acetyl-CoA + H2O + Oxaloacetate (R00351, EC 2.3.3.1). Catalysed by citrate synthase: NF557_04085.
(2) Citrate <=> cis-Aconitate. Citrate <=> cis-Aconitate + H2O (R01325, EC 4.2.1.3). Catalysed by aconitate hydratase: NF557_06955.
(3) cis-Aconitate <=> Isocitrate. Isocitrate <=> cis-Aconitate + H2O (R01900, EC 4.2.1.3). Catalysed by aconitate hydratase: NF557_06955.
(4) Isocitrate => Glyoxylate. Isocitrate <=> Succinate + Glyoxylate (R00479, EC 4.1.3.1). Catalysed by isocitrate/methylisocitrate lyase: aceA (NF557_14225).
(5) Acetyl-CoA + Glyoxylate <=> (S)-Malate. (S)-Malate + CoA <=> Acetyl-CoA + H2O + Glyoxylate (R00472, EC 2.3.3.9). Catalysed by malate synthase: aceB (NF557_14220).
(6) (S)-Malate <=> Oxaloacetate. (S)-Malate + NAD+ <=> Oxaloacetate + NADH + H+ (R00342, EC 1.1.1.37). Catalysed by malate dehydrogenase: NF557_04585.

Reaction sequence 2
(1) Propanoyl-CoA => (S)-Methylmalonyl-CoA. ATP + Propanoyl-CoA + HCO3- <=> ADP + Orthophosphate + (S)-Methylmalonyl-CoA (R01859, EC 6.4.1.3). Catalysed by acetyl-CoA/propionyl-CoA/long-chain acyl-CoA carboxylase, biotin carboxylase, biotin carboxyl carrier protein: NF557_04805; propionyl-CoA/long-chain acyl-CoA carboxylase carboxyl transferase subunit: NF557_04885.
(2) (S)-Methylmalonyl-CoA => (R)-Methylmalonyl-CoA. (R)-Methylmalonyl-CoA <=> (S)-Methylmalonyl-CoA (R02765, EC 5.1.99.1). Catalysed by methylmalonyl-CoA/ethylmalonyl-CoA epimerase: mce (NF557_13860).
(3) (R)-Methylmalonyl-CoA <=> Succinyl-CoA (R00833, EC 5.4.99.2). Catalysed by methylmalonyl-CoA mutase: NF557_04950, scpA (NF557_04955).

Further reactions
  Acetyl-CoA => Acetoacetyl-CoA. 2 Acetyl-CoA <=> CoA + Acetoacetyl-CoA (R00238, EC 2.3.1.9). Catalysed by acetyl-CoA C-acetyltransferase: NF557_03365, NF557_05685, NF557_13530, NF557_14300.
  Acetoacetyl-CoA => (R)-3-Hydroxybutanoyl-CoA. (R)-3-Hydroxybutanoyl-CoA + NADP+ <=> Acetoacetyl-CoA + NADPH + H+ (R01977, EC 1.1.1.36). Catalysed by acetoacetyl-CoA reductase: phbB (NF557_07565), NF557_14475.
  (2S)-Ethylmalonyl-CoA <=> (2R)-Ethylmalonyl-CoA (R09979, EC 5.1.99.1). Catalysed by methylmalonyl-CoA/ethylmalonyl-CoA epimerase: mce.
  Glycolate + Oxygen <=> Glyoxylate + Hydrogen peroxide (R00475, EC 1.1.3.15). Catalysed by glycolate dehydrogenase FAD-linked subunit: NF557_01775, NF557_12485.
  Hydrogen peroxide => Oxygen. 2 Hydrogen peroxide <=> Oxygen + 2 H2O (R00009, EC 1.11.1.6). Catalysed by catalase: NF557_13350, NF557_15235.
  Glyoxylate + L-Glutamate => 2-Oxoglutarate + Glycine. Glycine + 2-Oxoglutarate <=> Glyoxylate + L-Glutamate (R00372, EC 2.6.1.-). Catalysed by 2-aminoadipate transaminase: NF557_06665.
  Glyoxylate => Glycine. L-Alanine + Glyoxylate <=> Pyruvate + Glycine (R00369, EC 2.6.1.-). Catalysed by 2-aminoadipate transaminase: NF557_06665.
  Glycine => L-Serine. 5,10-Methylenetetrahydrofolate + Glycine + H2O <=> Tetrahydrofolate + L-Serine (R00945, EC 2.1.2.1). Catalysed by glycine hydroxymethyltransferase: NF557_13960.
  Glycine => Ammonia. Glycine + Tetrahydrofolate + NAD+ <=> 5,10-Methylenetetrahydrofolate + Ammonia + CO2 + NADH + H+ (R01221, EC 1.4.1.27). Catalysed by glycine cleavage system P protein (glycine dehydrogenase): gcvP (NF557_08500); dihydrolipoyl dehydrogenase: lpdA (NF557_06325), lpdA (NF557_15245); glycine cleavage system T protein (aminomethyltransferase): gcvT (NF557_06345); glycine cleavage system H protein: gcvH (NF557_08475).
  Formate <=> CO2. Formate + NAD+ <=> H+ + CO2 + NADH (R00519, EC 1.17.1.9). Catalysed by formate dehydrogenase major subunit: NF557_07055; formate dehydrogenase iron-sulfur subunit: NF557_07050.
  2-Oxoglutarate + Glyoxylate => 2-Hydroxy-3-oxoadipate. 2-Hydroxy-3-oxoadipate + CO2 <=> 2-Oxoglutarate + Glyoxylate (R00474, EC 2.2.1.5). Catalysed by multifunctional 2-oxoglutarate metabolism enzyme: NF557_14050.
  Glycolate => Glyoxylate. Glycolate + Acceptor <=> Glyoxylate + Reduced acceptor (R00476, EC 1.1.99.14). Catalysed by glycolate dehydrogenase FAD-linked subunit: NF557_01775, NF557_12485.
  L-Glutamate => L-Glutamine. ATP + L-Glutamate + Ammonia <=> ADP + Orthophosphate + L-Glutamine (R00253, EC 6.3.1.2). Catalysed by glutamine synthetase: glnA (NF557_06245), NF557_10245.
  D-Glycerate => 2-Phospho-D-glycerate. D-Glycerate + ATP <=> 2-Phospho-D-glycerate + ADP (R08572, EC 2.7.1.165). Catalysed by glycerate 2-kinase: NF557_06355, NF557_06420.
  Acetate => Acetyl-CoA. ATP + Acetate + CoA <=> AMP + Diphosphate + Acetyl-CoA (R00235, EC 6.2.1.1). Catalysed by acetyl-CoA synthetase: acs (NF557_01740), NF557_05075, NF557_13130.
  N-Formylderivatives => Formate. 10-Formyltetrahydrofolate + H2O <=> Formate + Tetrahydrofolate (R00944, EC 3.5.1.10). Catalysed by formyltetrahydrofolate deformylase: purU (NF557_00200), purU (NF557_01000).
  meso-Tartaric acid <=> 2-Hydroxy-3-oxosuccinate. meso-Tartaric acid + NAD+ <=> 2-Hydroxy-3-oxosuccinate + NADH + H+ (R02545, EC 1.1.1.93). Catalysed by tartrate dehydrogenase/decarboxylase / D-malate dehydrogenase: NF557_00750.
  (R,R)-Tartaric acid <=> 2-Hydroxy-3-oxosuccinate. (R,R)-Tartaric acid + NAD+ <=> 2-Hydroxy-3-oxosuccinate + NADH + H+ (R06180, EC 1.1.1.93). Catalysed by tartrate dehydrogenase/decarboxylase / D-malate dehydrogenase: NF557_00750.

Compounds on the reference map, across all species
Oxygen; CO2; Ammonia; Pyruvate; Acetyl-CoA; L-Glutamate; 2-Oxoglutarate; Hydrogen peroxide; Acetate; Oxaloacetate; Glycine; Succinate; Glyoxylate; Formate; L-Glutamine; L-Serine; Succinyl-CoA; Propanoyl-CoA; Glycerone phosphate; Butanoyl-CoA; (S)-Malate; Citrate; Glycolate; Hydroxypyruvate; 3-Phospho-D-glycerate; Oxalate; D-Glycerate; Glycolaldehyde; Isocitrate; Oxalyl-CoA; Acetoacetyl-CoA; cis-Aconitate; meso-Tartaric acid; 2-Phospho-D-glycerate; (S)-Methylmalonyl-CoA; Formyl-CoA; Crotonoyl-CoA; Pentanoyl-CoA; (R,R)-Tartaric acid; Dihydroxyfumarate; 2-Phosphoglycolate; 4-Hydroxy-2-oxoglutarate; 2-Hydroxy-3-oxopropanoate; D-Ribulose 1,5-bisphosphate; (R)-Methylmalonyl-CoA; Ethylene glycol; Mesaconate; 3-Ethylmalate; 3-Oxalomalate; 3-Propylmalate; Formyl phosphate; 2-Hydroxy-3-oxoadipate; 2-Hydroxy-3-oxosuccinate; trans-2,3-Epoxysuccinate; (R)-3-Hydroxybutanoyl-CoA; L-threo-3-Methylaspartate; L-Malyl-CoA; L-erythro-3-Methylmalyl-CoA; 2-Methylfumaryl-CoA; N-Formylderivatives; (2S)-Ethylmalonyl-CoA; (2S)-Methylsuccinyl-CoA; (2R)-Ethylmalonyl-CoA; D-Ribulose 1-phosphate

The pathway described above: Glyoxylate and dicarboxylate metabolism - Ornithinimicrobium cryptoxanthini
KEGG pathway ocp00630
Class: Metabolism > Carbohydrate metabolism

Modules complete in this genome
  Glyoxylate cycle (M00012)
  Glycine cleavage system (M00621)

Related pathways
  Glycolysis / Gluconeogenesis; Citrate cycle (TCA cycle); Pentose phosphate pathway; Ascorbate and aldarate metabolism; Fatty acid degradation; Purine metabolism; Alanine, aspartate and glutamate metabolism; Glycine, serine and threonine metabolism; Pyruvate metabolism; Carbon fixation by Calvin cycle; Vitamin B6 metabolism; Nitrogen metabolism
